Pathway: Mycolic acid biosynthesis - Bradyrhizobium oligotrophicum
KEGG pathway aol00074
Organism: Bradyrhizobium oligotrophicum (Prokaryotes > Bacteria > Alphaproteobacteria > Bradyrhizobium)
Projected from a reference pathway through KEGG orthologs, so not all of it need apply to this organism.
Class: Metabolism > Lipid metabolism

Reactions:
  Malonyl-CoA + Acyl-carrier protein => Malonyl-[acyl-carrier protein]. Malonyl-CoA + Acyl-carrier protein <=> CoA + Malonyl-[acyl-carrier protein] (R01626, EC 2.3.1.39). Catalysed by [acyl-carrier-protein] S-malonyltransferase: S58_41790.
  Apo-[acyl-carrier protein] => Acyl-carrier protein. CoA + Apo-[acyl-carrier protein] <=> Adenosine 3',5'-bisphosphate + Acyl-carrier protein (R01625, EC 2.7.8.7). Catalysed by holo-[acyl-carrier protein] synthase: S58_32760.

Other genes on the map:
  S58_41770: acyl carrier protein [K02078]
  S58_55200: acyl carrier protein [K02078]
